tRNA modification in Conexivisphaera calida NAS-02

Genome GCF_013340765.1 (Nitrososphaerota); 25 of 67 orthologous groups present.

- MiaB, tRNA A37 methylthiotransferase MiaB (COG0621; EC 2.8.4.3): NAS2_RS01090 (WP_174447940.1, 458 aa)
- TsaC, tRNA A37 threonylcarbamoyladenosine synthetase subunit TsaC/SUA5/YrdC (COG0009; EC 2.7.7.87): NAS2_RS05990 (WP_174448806.1, 365 aa)
- TsaD, tRNA A37 threonylcarbamoyltransferase TsaD (COG0533; EC 2.3.1.234): NAS2_RS01400 (WP_232085555.1, 342 aa)
- Bud32, tRNA A37 threonylcarbamoyltransferase component Bud32 (COG3642): NAS2_RS01405 (WP_174447988.1, 213 aa), NAS2_RS01890 (WP_174448072.1, 544 aa)
- Trm11, tRNA G10 N-methylase Trm11 (COG1041; EC 2.1.1.214): NAS2_RS00610 (WP_174447864.1, 325 aa)
- QueC, 7-cyano-7-deazaguanine synthase (queuosine biosynthesis) (COG0603; EC 6.3.4.20): NAS2_RS05775 (WP_174448766.1, 277 aa)
- CCA1, tRNA nucleotidyltransferase (CCA-adding enzyme) (COG1746; EC 2.7.7.72): NAS2_RS00585 (WP_174447860.1, 453 aa)
- Cgi121, tRNA threonylcarbamoyladenosine modification (KEOPS) complex,  Cgi121 subunit (COG1617): NAS2_RS07115 (WP_174449008.1, 150 aa)
- Gcd14, tRNA A58 N-methylase Trm61 (COG2519; EC 2.1.1.220): NAS2_RS05690 (WP_174448752.1, 258 aa)
- Pus10, tRNA U54 and U55 pseudouridine synthase Pus10 (COG1258; EC 5.4.99.25): NAS2_RS07385 (WP_174449047.1, 376 aa)
- SEN2, tRNA splicing endonuclease subunit SEN34 (COG1676; EC 4.6.1.16): NAS2_RS01180 (WP_174447955.1, 181 aa), NAS2_RS02740 (WP_174448222.1, 182 aa)
- Tan1, tRNA(Ser,Leu) C12 N-acetylase TAN1, contains THUMP domain (COG1818): NAS2_RS06505 (WP_174448901.1, 189 aa)
- Tgt, Queuine/archaeosine tRNA-ribosyltransferase (COG0343; EC 2.4.2.29): NAS2_RS06585 (WP_174448916.1, 505 aa)
- TiaS, tRNA(Ile2) C34 agmatinyltransferase TiaS (COG1571; EC 6.3.4.22): NAS2_RS00105 (WP_174447782.1, 441 aa)
- TilS, tRNA(Ile)-lysidine synthase TilS/MesJ or tRNA-C32 2-thiocytidine synthase TtcA (COG0037; EC 6.3.4.19;EC 2.8.1.-): NAS2_RS02945 (WP_232085594.1, 318 aa)
- Trm4, tRNA-C34 or C48 C5-methylase Trm4/Trm9 (COG0144; EC:2.1.1.229;EC 2.1.1.-): NAS2_RS00265 (WP_174447809.1, 331 aa), NAS2_RS02360 (WP_174448152.1, 416 aa), NAS2_RS06250 (WP_174448852.1, 315 aa)
- Trm5, tRNA-G37 N-methylase Trm5 (COG2520; EC 2.1.1.228): NAS2_RS08370 (WP_232085506.1, 287 aa)
- Trm7, tRNA-C32/G34 (ribose-2'-O)-methylase Trm7 (COG0293; EC 2.1.1.205): NAS2_RS00770 (WP_174447888.1, 209 aa)
- TrmA, tRNA/tmRNA/rRNA uracil-C5-methylase, TrmA/RlmC/RlmD family (COG2265; EC 2.1.1.35;EC 2.1.1.189;EC 2.1.1.190): NAS2_RS05545 (WP_174448725.1, 365 aa)
- TrmJ, tRNA-C32,U32 (ribose-2'-O)-methylase TrmJ or a related methyltransferase (COG0565; EC 2.1.1.200): NAS2_RS00860 (WP_174447900.1, 260 aa)
- TrmO, tRNA (Thr-GGU) A37 N6-methylase (COG1720; EC 2.1.1.-): NAS2_RS03005 (WP_174448270.1, 146 aa)
- Trm1, tRNA-G26 N,N-dimethylase Trm1 (COG1867; EC 2.1.1.216): NAS2_RS00775 (WP_174447889.1, 386 aa)
- TruB, tRNA-U55 pseudouridine synthase TruB (COG0130; EC 5.4.99.25): NAS2_RS01685 (WP_174448034.1, 355 aa)
- TruD, tRNA(Glu) U13 pseudouridine synthase TruD (COG0585; EC 5.4.99.27): NAS2_RS01290 (WP_174447969.1, 376 aa)
- Tyw1, Wyosine [tRNA(Phe)-imidazoG37] synthetase (COG0731; EC 4.1.3.44): NAS2_RS02875 (WP_232085589.1, 360 aa), NAS2_RS05755 (WP_232085458.1, 317 aa)
Not found in this genome: DusA (COG0042), MiaA (COG0324), MiaE (COG4445), TsaB (COG1214), TsaE (COG0802), TcdA (COG1179), Pcc1 (COG2892), TrmB (COG0220), TrmD (COG0336), MnmA (COG0482), MnmC (COG4121), MnmE (COG0486), MnmG (COG0445), PcnB (COG0617), QueA (COG0809), QueD (COG0720), QueE (COG0602), QueFC (COG0780), QueG (COG1600), SelU (COG2603), SpoU (COG0566), TadA (COG0590), RluF (COG1187), Thg1 (COG4021), TmcA (COG1444), TmcAL (COG1323), Trl1 (COG5324), TrmFO (COG1206), Dcm (COG0270), CmoB (COG0500), CmoM (COG2227), TapT (COG1187), TrmK (COG2384), TrmL (COG0219), TrmN6 (COG4123), TrmR (COG4122), TrmY (COG1901), Trm10 (COG2419), Trm14 (COG0116), TruA (COG0101), Tyw3 (COG1590),  (COG2117)
